# Cell cycle organisation > mitosis and meiosis > sister chromatid separation > spindle assembly checkpoint machinery > mitotic checkpoint kinase (BUB1)

Organism: Oryza sativa ssp. indica
Source: MapMan bin assignment (PLAZA 5.0)

Genes assigned to this bin (1):
- OsR498G0714394700.01

Identifier: 13.3.4.5.1
Parent bin: Cell cycle organisation > mitosis and meiosis > sister chromatid separation > spindle assembly checkpoint machinery
